Organism: Desulfohalobium retbaense DSM 5692. Proteins placed by automatic annotation (unreviewed entries).

Sub-pathway: L-serine from 3-phospho-D-glycerate
Step 3 of 3: phosphoserine phosphatase (EC 3.1.3.3). Genes: Dret_0264 (C8WZU1)
  O-phospho-L-serine + H2O = L-serine + phosphate [RHEA:21208]
  O-phospho-D-serine + H2O = D-serine + phosphate [RHEA:24873]

Pathway: L-serine biosynthesis (amino-acid biosynthesis) in Desulfohalobium retbaense DSM 5692.
